Clusters of the STRING functional association network
Organism: Aliivibrio fischeri ES114
Each line gives the genes, then the name.

VF_RS16860, VF_RS16865, VF_RS16870, VF_RS16875, VF_RS16880 -> Von Willebrand factor A-like domain superfamily, and BatD DUF11 like domain
VF_RS17965, VF_RS17970, VF_RS17985, VF_RS17990, VF_RS17980 -> Magnesium chelatase activity, and ATPase, AAA-3
VF_RS05570, VF_RS05575, VF_RS05780, VF_RS07375, VF_RS07385, VF_RS14520, VF_RS14540, VF_RS15935, VF_RS15940, VF_RS18755, VF_RS18760, VF_RS19800 -> Domain of unknown function DUF1214, and Sulfatase, N-terminal
VF_RS05570, VF_RS05575, VF_RS05780, VF_RS07375, VF_RS15935, VF_RS15940 -> Domain of unknown function DUF1214, and C-terminal region of aryl-sulfatase
VF_RS14515, VF_RS18405, ydeN, VF_RS18415, VF_RS18420, yidJ -> 4Fe4S-binding SPASM domain, and Sulfatase
ymdC, hinT, VF_RS05895, VF_RS05900, lpoB, VF_RS07140, VF_RS07875, VF_RS08030, sanA, VF_RS08240, yccS, VF_RS08415, VF_RS09905, VF_RS11420, VF_RS12140, VF_RS12290, VF_RS14825, VF_RS14900, VF_RS14905, VF_RS15325, VF_RS15330, VF_RS15335, yiaV, yiaW, VF_RS15695, VF_RS18860, ydiK, yddG, yibL -> Mostly uncharacterized, incl. Acyltransferase family, and Bacterial surface antigen (D15)
ymdC, hinT, VF_RS05895, VF_RS05900, lpoB, VF_RS07140, VF_RS07875, VF_RS08030, sanA, VF_RS08240, yccS, VF_RS08415, VF_RS09905, VF_RS11420, VF_RS12140, VF_RS12290, VF_RS14825, VF_RS15325, VF_RS15330, VF_RS15335, yiaV, yiaW, VF_RS15695, yibL -> Mostly uncharacterized, incl. Acyltransferase family, and Bacterial surface antigen (D15)
ymdC, hinT, VF_RS05895, VF_RS05900, lpoB, VF_RS07140, VF_RS07875, VF_RS08240, VF_RS09905, VF_RS11420, VF_RS12290, VF_RS14825, VF_RS15325, VF_RS15330, VF_RS15335, yiaV, yiaW, VF_RS15695, yibL -> Mixed, incl. Acyltransferase family, and Bacterial surface antigen (D15)
ymdC, hinT, VF_RS05895, VF_RS05900, lpoB, VF_RS07875, VF_RS08240, VF_RS12290, VF_RS14825, yiaV, yiaW, VF_RS15695, yibL -> Mixed, incl. Acyltransferase family, and HIT domain
VF_RS07875, VF_RS08240, VF_RS12290, VF_RS14825, yiaV, yiaW, VF_RS15695, yibL -> Mixed, incl. Acyltransferase family, and Transposase activity
VF_RS07140, VF_RS09905, VF_RS11420, VF_RS15325, VF_RS15330, VF_RS15335 -> Mixed, incl. Bacterial surface antigen (D15), and Acetyltransferase (GNAT) domain
typA, yihY, dtd, rlmL, VF_RS06665, uup, VF_RS06675 -> Mixed, incl. THUMP domain, and D-amino acid catabolic process
VF_RS14900, VF_RS14905, VF_RS18860, ydiK, yddG -> Carbon-oxygen lyase activity, acting on polysaccharides, and PGAP1-like protein
hpcD, VF_RS02695, codA, codB, VF_RS03605, VF_RS04545, VF_RS04550, VF_RS04555, VF_RS04565, ycgM, pepT, dcuC, VF_RS05690, VF_1248, aepX, VF_RS06485, allD, VF_RS06885, VF_RS07610, VF_RS07615, VF_1478, dcuD, iadA, VF_RS07965, VF_RS08710, VF_RS08715, ydiU, fxsA, dcuA, VF_2609, VF_RS14065, VF_RS14070, yceM, VF_RS14695, VF_RS16700, VF_RS16705, VF_RS16735, VF_RS16740, VF_RS16745, VF_RS17080, VF_RS17085, VF_RS18105, yjiH, yjiG, VF_RS18120, VF_A0974, VF_RS18325, VF_RS18725 -> Mixed, incl. C4-dicarboxylate transmembrane transporter activity, and GNAT domain
hpcD, VF_RS02695, codA, codB, ycgM, pepT, dcuC, VF_1248, aepX, VF_RS06485, allD, VF_RS07610, VF_RS07615, VF_1478, dcuD, iadA, VF_RS07965, fxsA, dcuA, VF_2609, VF_RS18105, yjiH, yjiG, VF_RS18120 -> Mixed, incl. C4-dicarboxylate transmembrane transporter activity, and Amidohydrolase family
pepT, dcuC, VF_1248, aepX, VF_RS06485, allD, dcuD, iadA, VF_RS07965, dcuA, VF_2609, VF_RS18105, yjiH, yjiG, VF_RS18120 -> Mixed, incl. C4-dicarboxylate transmembrane transporter activity, and Sporulation
pepT, dcuC, dcuD, iadA, VF_RS07965, dcuA, VF_RS18105, yjiH, yjiG, VF_RS18120 -> C4-dicarboxylate transmembrane transporter activity, and Sporulation
dcuD, iadA, yjiH, yjiG, VF_RS18120 -> Sporulation, and Alkaloid metabolic process
VF_1248, aepX, dcuC, VF_RS06485, allD, VF_2609 -> Mixed, incl. ICL/PEPM domain, and C4-dicarboxylate anaerobic carrier
hpcD, VF_RS02695, codA, codB, ycgM -> Mixed, incl. Amidohydrolase 3, and SAP domain superfamily
VF_RS03605, VF_RS04545, VF_RS04550, VF_RS04555, VF_RS04565, VF_RS05690, VF_RS06885, VF_RS08710, VF_RS08715, ydiU, VF_RS14065, VF_RS14070, yceM, VF_RS14695, VF_RS16700, VF_RS16705, VF_RS16735, VF_RS16740, VF_RS16745, VF_RS17080, VF_RS17085, VF_A0974, VF_RS18325, VF_RS18725 -> Mixed, incl. GNAT domain, and Choloylglycine hydrolase/NAAA C-terminal
VF_RS04545, VF_RS04550, VF_RS04555, VF_RS04565, VF_RS05690, VF_RS06885, VF_RS08710, VF_RS08715, VF_RS14065, VF_RS14070, yceM, VF_RS14695, VF_RS16700, VF_RS16705, VF_RS17080, VF_RS17085, VF_RS18725 -> Mixed, incl. Choloylglycine hydrolase/NAAA C-terminal, and MerR-type HTH domain
VF_RS04545, VF_RS04550, VF_RS04555, VF_RS04565, VF_RS05690, VF_RS06885, VF_RS08710, VF_RS08715, VF_RS14065, VF_RS14070, yceM, VF_RS18725 -> Mixed, incl. MerR-type HTH domain, and RibD C-terminal domain
VF_RS05690, VF_RS06885, VF_RS08710, VF_RS08715, VF_RS18725 -> Mixed, incl. RibD C-terminal domain, and Nucleotidyltransferase domain
yigZ, VF_RS00560, VF_RS00635, VF_RS00645, VF_RS01520, VF_RS03400, VF_RS03405, VF_RS03415, ybgI, ybhK, VF_RS05835, VF_RS05865, VF_RS05870, VF_RS05875, yehS, VF_RS06255, VF_RS06270, VF_RS06275, VF_RS06440, VF_RS08645, VF_RS08650, VF_RS08655, VF_RS11700, trmB, VF_RS06245, VF_RS13625, VF_RS13630, VF_RS13825, VF_RS13830, VF_RS13835, VF_RS14080, ygjP, VF_RS14220, ynaI, VF_RS15480, VF_RS15485, VF_RS15490, ypeB, VF_RS16250, VF_RS16530, VF_RS16535, yhjX, VF_RS16545, VF_RS16550, VF_RS16580, VF_RS16585, ppiC, VF_RS17480, VF_RS17605, VF_RS17645, VF_RS17680, VF_RS17685, VF_RS17840, VF_RS17845, VF_RS18230, yidA, VF_RS18855, ybiN -> Mostly uncharacterized, incl. tRNA methylation, and Protein kinase-like domain superfamily
yigZ, VF_RS00560, VF_RS00635, VF_RS00645, VF_RS01520, VF_RS03400, VF_RS03405, VF_RS03415, ybgI, ybhK, VF_RS05835, VF_RS05865, VF_RS05870, VF_RS05875, yehS, VF_RS06255, VF_RS06270, VF_RS06275, VF_RS06440, VF_RS08645, VF_RS08650, VF_RS08655, VF_RS11700, trmB, VF_RS06245, VF_RS13625, VF_RS13630, VF_RS14080, ygjP, VF_RS14220, ynaI, VF_RS15480, VF_RS15485, VF_RS15490, ypeB, VF_RS16250, VF_RS16580, VF_RS16585, ppiC, VF_RS17480, VF_RS17605, VF_RS17645, VF_RS17680, VF_RS17685, VF_RS17840, VF_RS17845, VF_RS18230, yidA, VF_RS18855, ybiN -> Mostly uncharacterized, incl. tRNA methylation, and Protein kinase-like domain superfamily
yigZ, VF_RS00635, VF_RS00645, VF_RS01520, VF_RS03400, VF_RS03405, ybgI, ybhK, VF_RS05865, VF_RS05870, VF_RS05875, yehS, VF_RS06255, VF_RS06270, VF_RS06275, VF_RS06440, VF_RS08645, VF_RS08650, VF_RS08655, VF_RS11700, trmB, VF_RS06245, ygjP, VF_RS14220, VF_RS16250, ppiC, VF_RS17605, VF_RS17645, VF_RS17680, VF_RS17685, VF_RS18230, yidA, VF_RS18855, ybiN -> Mixed, incl. tRNA methylation, and Protein kinase-like domain superfamily
VF_RS01520, VF_RS03400, VF_RS03405, VF_RS05865, VF_RS05870, VF_RS05875, yehS, VF_RS08645, VF_RS08650, VF_RS08655, trmB, ygjP, VF_RS14220, VF_RS16250, VF_RS17605, VF_RS17645, VF_RS17680, VF_RS17685, VF_RS18855, ybiN -> Mixed, incl. Protein kinase-like domain superfamily, and tRNA methylation
VF_RS01520, VF_RS08645, VF_RS08650, VF_RS08655, VF_RS16250, VF_RS17645 -> Mixed, incl. Domain of Unknown Function (DUF748), and Phosphate-starvation-inducible E family
der, rsuA, rluB, rluF, VF_RS08110, cmk -> Pseudouridine synthase, RsuA/RluB/E/F, and Cytidylate kinase
yehS, ygjP, VF_RS14220, VF_RS17605, VF_RS18855, ybiN -> Mixed, incl. RIO1 family, and rRNA (adenine-N6-)-methyltransferase activity
yigZ, ybgI, ybhK, VF_RS11700, VF_RS18230, yidA -> Mixed, incl. Cof family, and Regulation of translational initiation
VF_RS00560, VF_RS03415, VF_RS05835, VF_RS13625, VF_RS13630, VF_RS14080, ynaI, VF_RS15480, VF_RS15485, VF_RS15490, ypeB, VF_RS16580, VF_RS16585, VF_RS17480, VF_RS17840, VF_RS17845 -> Mostly uncharacterized, incl. CobQ/CobB/MinD/ParA nucleotide binding domain, and Prokaryotic cytochrome b561
VF_RS00560, VF_RS03415, VF_RS05835, VF_RS13625, VF_RS13630, VF_RS14080, VF_RS16580, VF_RS16585, VF_RS17480, VF_RS17840, VF_RS17845 -> Mixed, incl. CobQ/CobB/MinD/ParA nucleotide binding domain, and Transcription regulators MarR/SlyA-like
VF_RS00560, VF_RS03415, VF_RS05835, VF_RS14080, VF_RS17480 -> Mixed, incl. CobQ/CobB/MinD/ParA nucleotide binding domain, and Transcription elongation factor, GreA/GreB, C-term
ynaI, VF_RS15480, VF_RS15485, VF_RS15490, ypeB -> Mixed, incl. Prokaryotic cytochrome b561, and Mechanosensitive ion channel MscS, conserved site
VF_RS16530, VF_RS16535, yhjX, VF_RS16545, VF_RS16550 -> Mixed, incl. Major Facilitator Superfamily, and Isomerase
VF_RS02995, yeiE, yafC, VF_RS04585, VF_RS05535, VF_RS05580, VF_RS05695, VF_RS05775, VF_RS06820, VF_RS06880, VF_RS07100, VF_RS07330, VF_RS07780, yjiE, VF_RS08790, VF_RS10215, VF_RS10240, VF_RS10650, oxyR, ilvY, VF_RS13655, VF_RS13670, VF_RS13690, VF_RS14020, VF_RS14550, VF_RS15385, VF_RS15930, VF_RS16110, VF_RS16470, abgR, VF_RS17180, VF_RS17315, VF_RS17415, VF_RS17425, VF_RS17945, VF_RS18020, VF_RS18125, VF_RS18135, ygbA, VF_RS18145, VF_RS18150, VF_RS18270, VF_RS18340, VF_RS18700, VF_RS18765, VF_RS18790, VF_RS18880, VF_RS18910, VF_RS19015, VF_RS19020, VF_RS19025, VF_A1110, VF_RS19050, VF_RS19195, ycjZ -> LysR, substrate-binding
VF_RS02995, yeiE, yafC, VF_RS04585, VF_RS05535, VF_RS05580, VF_RS05695, VF_RS05775, VF_RS06820, VF_RS06880, VF_RS07100, VF_RS07330, VF_RS07780, yjiE, VF_RS08790, VF_RS10215, VF_RS10240, VF_RS10650, oxyR, ilvY, VF_RS13655, VF_RS13670, VF_RS13690, VF_RS14020, VF_RS14550, VF_RS15385, VF_RS15930, VF_RS16110, VF_RS16470, abgR, VF_RS17180, VF_RS17315, VF_RS17415, VF_RS17425, VF_RS17945, VF_RS18020, VF_RS18125, VF_RS18270, VF_RS18340, VF_RS18700, VF_RS18765, VF_RS18790, VF_RS18880, VF_RS18910, VF_RS19050, VF_RS19195, ycjZ -> LysR, substrate-binding
yeiE, yafC, VF_RS04585, VF_RS05535, VF_RS05695, VF_RS05775, VF_RS06820, VF_RS06880, VF_RS07100, VF_RS07330, VF_RS07780, yjiE, VF_RS08790, VF_RS10215, VF_RS10240, VF_RS10650, oxyR, ilvY, VF_RS13655, VF_RS15385, VF_RS16470, abgR, VF_RS17180, VF_RS17315, VF_RS17415, VF_RS17425, VF_RS18020, VF_RS18340, VF_RS18700, VF_RS18790, VF_RS18910, VF_RS19050, VF_RS19195, ycjZ -> LysR, substrate-binding
